EMBL GEMs Sphingopyxis granuli TFA: 4 hydroxyphenylacetate catabolism
Organism: Sphingopyxis granuli TFA
7 reactions and 6 genes.
The model file names no subsystems; reactions are grouped by the subsystem or pathway that their identifiers have in BiGG, VMH, KEGG or MetaCyc, so a group may be only a fragment of its pathway.

1. 4 hydroxyphenylacetate 3 monooxygenase nadh, EC 1.14.14.9
   H+ + NADH + O2 + 4-Hydroxyphenylacetate → H2O + NAD+ + 3-4-Dihydroxyphenylacetate  (cytosol)
   Genes: WP_067184840.1

2. 3 4 dihydroxyphenylacetate 2 3 dioxygenase, EC 1.13.11.15
   O2 + 3-4-Dihydroxyphenylacetate → H+ + 2-Hydroxy-5-carboxymethylmuconate-Semialdehyde  (cytosol)

3. 4 carboxy 2 hydroxymuconate 6 semialdehyde dehydrogenase, EC 1.2.1.60
   H2O + NAD+ + 2-Hydroxy-5-carboxymethylmuconate-Semialdehyde → 2 H+ + NADH + 5-Carboxymethyl-2-hydroxymuconate  (cytosol)
   Genes: WP_067187166.1

4. 5 carboxymethyl 2 hydroxymuconate delta isomerase, EC 5.3.3.10
   5-Carboxymethyl-2-hydroxymuconate → 5-Carboxy-2-oxohept-3-enedioate  (cytosol)

5. 5 carboxy 2 oxohept 3 enedioate decarboxylation
   H+ + 5-Carboxy-2-oxohept-3-enedioate → CO2 + 2-Hydroxyhepta-2-4-dienedioate  (cytosol)
   Genes: WP_082737341.1

6. 2hh24dd hydratase
   H2O + 2-Hydroxyhepta-2-4-dienedioate → 4-Hydroxy-2-ketopimelate  (cytosol)
   Genes: WP_067184635.1 or WP_082737339.1

7. 4h2kpi Lyase, EC 4.1.2.52
   4-Hydroxy-2-ketopimelate → Pyruvate + Succinic semialdehyde  (cytosol)
   Genes: WP_067184629.1

Genes: WP_067184635.1, WP_082737339.1, WP_067184629.1, WP_067187166.1, WP_067184840.1, WP_082737341.1